One subsystem of EMBL GEMs Aliicoccus persicus IBRC M10081, a genome-scale metabolic model of Aliicoccus persicus IBRC M10081: 7 reactions.
The model file names no subsystems; reactions are grouped by the subsystem or pathway that their identifiers have in BiGG, VMH, KEGG or MetaCyc, so a group may be only a fragment of its pathway.

reaction | equation | compartment | EC | gene rule | PMID
Fatty acid oxidation (tetradecanoate) | ATP + 7 CoA + 6 FAD + 6 H2O + 6 NAD+ + Tetradecanoate (n-C14:0) => 7 Acetyl-CoA + AMP + 6 FADH2 + 6 H+ + 6 NADH + Diphosphate | cytosol | - | - | -
FAO10 | ATP + 9 CoA + 7 FAD + 8 H2O + 8 NAD+ + Octadecenoate (n-C18:1) => 9 Acetyl-CoA + AMP + 7 FADH2 + 8 H+ + 8 NADH + Diphosphate | cytosol | - | - | -
FAO11 | ATP + 8 CoA + 6 FAD + 7 H2O + Hexadecenoate (n-C16:1) + 7 NAD+ => 8 Acetyl-CoA + AMP + 6 FADH2 + 7 H+ + 7 NADH + Diphosphate | cytosol | - | - | -
PLIPA1E160 | H2O + Phosphatidylethanolamine (dihexadecanoyl, n-C16:0) => 2-Acyl-sn-glycero-3-phosphoethanolamine (n-C16:0) + H+ + Hexadecanoate (n-C16:0) | cytosol | 3.1.1.32 | - | -
Fatty acid oxidation (n-C16:0) | ATP + 8 CoA + 7 FAD + 7 H2O + Hexadecanoate (n-C16:0) + 7 NAD+ => 8 Acetyl-CoA + AMP + 7 FADH2 + 7 H+ + 7 NADH + Diphosphate | cytosol | - | - | -
PLIPA1E180 | H2O + Phosphatidylethanolamine (dioctadecanoyl, n-C18:0) => 2-Acyl-sn-glycero-3-phosphoethanolamine (n-C18:0) + H+ + Octadecanoate (n-C18:0) | cytosol | 3.1.1.32 | - | -
Fatty acid oxidation (octadecanoate) | ATP + 9 CoA + 8 FAD + 8 H2O + 8 NAD+ + Octadecanoate (n-C18:0) => 9 Acetyl-CoA + AMP + 8 FADH2 + 8 H+ + 8 NADH + Diphosphate | cytosol | - | - | -

Subsystem: Fatty Acid Metabolism